A KEGG organism pathway
Organism: Glutamicibacter nicotianae (Prokaryotes > Bacteria > Actinomycetota > Glutamicibacter)
Projected from a reference pathway through KEGG orthologs, so not all of it need apply to this organism.

Interactions and regulation (reference wiring, genes placed by orthology):
  D-Ribose activates QQS42_13945 [rbsB].
  Dipeptide activates QQS42_14200 [dppA].

Genes:
  QQS42_13945: substrate-binding domain-containing protein [K10439]
  QQS42_14200: hypothetical protein [K12368]

Name of this pathway: Bacterial chemotaxis - Glutamicibacter nicotianae
KEGG pathway gnc02030
Class: Cellular Processes > Cell motility
